# Monobactam biosynthesis - Variovorax boronicumulans
KEGG pathway vbo00261
Organism: Variovorax boronicumulans (Prokaryotes > Bacteria > Betaproteobacteria > Variovorax)
Projected from a reference pathway through KEGG orthologs, so not all of it need apply to this organism.
Class: Metabolism > Biosynthesis of other secondary metabolites

[Reactions]
  L-4-Hydroxyphenylglycine + L-Arginine + L-Serine => Nocardicin G. 5 ATP + 3 L-4-Hydroxyphenylglycine + L-Arginine + L-Serine + H2O <=> 5 AMP + 5 Diphosphate + Nocardicin G + L-4-Hydroxyphenylglycyl-L-arginine (R10880). Catalysed by MbtH protein: CKY39_24490.
  L-Aspartate => 4-Phospho-L-aspartate. ATP + L-Aspartate <=> ADP + 4-Phospho-L-aspartate (R00480, EC 2.7.2.4). Catalysed by aspartate kinase: CKY39_15240.
  Sulfate => Adenylyl sulfate. ATP + Sulfate <=> Diphosphate + Adenylyl sulfate (R00529, EC 2.7.7.4). Catalysed by sulfate adenylyltransferase subunit 1: CKY39_18835; sulfate adenylyltransferase subunit 2: CKY39_18830.
  Pyruvate + L-Aspartate 4-semialdehyde => (2S,4S)-4-Hydroxy-2,3,4,5-tetrahydrodipicolinate. L-Aspartate 4-semialdehyde + Pyruvate <=> (2S,4S)-4-Hydroxy-2,3,4,5-tetrahydrodipicolinate + H2O (R10147, EC 4.3.3.7). Catalysed by 4-hydroxy-tetrahydrodipicolinate synthase: dapA (CKY39_12730), CKY39_13085, CKY39_21960, dapA (CKY39_29785).
  (2S,4S)-4-Hydroxy-2,3,4,5-tetrahydrodipicolinate => 2,3,4,5-Tetrahydrodipicolinate. 2,3,4,5-Tetrahydrodipicolinate + NAD+ + H2O <=> (2S,4S)-4-Hydroxy-2,3,4,5-tetrahydrodipicolinate + NADH + H+ (R04198, EC 1.17.1.8). Catalysed by 4-hydroxy-tetrahydrodipicolinate reductase: CKY39_02355.
  (2S,4S)-4-Hydroxy-2,3,4,5-tetrahydrodipicolinate => 2,3,4,5-Tetrahydrodipicolinate. 2,3,4,5-Tetrahydrodipicolinate + NADP+ + H2O <=> (2S,4S)-4-Hydroxy-2,3,4,5-tetrahydrodipicolinate + NADPH + H+ (R04199, EC 1.17.1.8). Catalysed by 4-hydroxy-tetrahydrodipicolinate reductase: CKY39_02355.

[Other genes on the map]
  asd (CKY39_25650): aspartate-semialdehyde dehydrogenase [K00133; EC 1.2.1.11]
